Ascorbate and aldarate metabolism in Yersinia canariae
Subsystem of 2607663.3 (emmamglass/ProbioticsAndWomensHealth), a genome-scale metabolic model of Yersinia canariae. It holds 5 reactions and 7 genes.
The model file names no subsystems; reactions are grouped by the subsystem or pathway that their identifiers have in BiGG, VMH, KEGG or MetaCyc, so a group may be only a fragment of its pathway.
The model names genes by KEGG entries, such as yin:CH53_396. These are probably homologs, not this organism's own genes.

1. rxn07486 (rxn07486_c), EC 2.7.1.69
   L-Ascorbate + Protein N-pros-phosphohistidine <-> L-Ascorbate 6-phosphate + Protein histidine  (cytosol)
   Genes: yin:CH53_396 or yca:F0T03_07585 or yca:F0T03_07590 or bcir:C2I06_15950

2. L-ascorbate 6-phosphate lactonase (rxn07492_c), EC 3.1.1.-
   H2O + L-Ascorbate 6-phosphate <-> 3-keto-L-gulonate-6-phosphate  (cytosol)
   Genes: saci:Sinac_5692

3. L-Galactose:Nad+ 1-Oxidoreductase (rxn07490_c), EC 1.1.1.122, 1.1.1.316
   L-Galactose + NAD <-> L-Galactono-1,4-lactone + NADH + H+  (cytosol)
   Genes: talb:FTW19_09620

4. 5-Dehydro-4-deoxy-D-glucarate tartronate-semialdehyde-lyase (rxn01990_c), EC 4.1.2.20
   5-Dehydro-4-deoxy-D-glucarate <-> Pyruvate + Tartronate semialdehyde  (cytosol)
   Genes: yca:F0T03_02255

5. rxn02346 (rxn02346_c), EC 4.1.2.20
   Pyruvate + Tartronate semialdehyde <-> 2-Dehydro-3-deoxy-D-glucarate  (cytosol)
   Genes: yca:F0T03_02255